Citrate cycle (TCA cycle) - Sporanaerobacter sp. UW_FK_SPOR1_1
KEGG pathway spok00020
Organism: Sporanaerobacter sp. UW_FK_SPOR1_1 (Prokaryotes > Bacteria > other Bacillota > Sporanaerobacter)
Genes are placed on KEGG's reference pathway by orthology. The organism may not use every step.
Only part of this genome's gene assignments is listed here.
Class: Metabolism > Carbohydrate metabolism

Reactions
- Succinyl-CoA <=> Succinate. ATP + Succinate + CoA <=> ADP + Orthophosphate + Succinyl-CoA (R00405, EC 6.2.1.5). Catalysed by succinyl-CoA synthetase alpha subunit: sucD (ACFWUA_02365); succinyl-CoA synthetase beta subunit: sucC (ACFWUA_02370).
- Pyruvate <=> Acetyl-CoA. 2 Reduced ferredoxin + Acetyl-CoA + CO2 + 2 H+ <=> 2 Oxidized ferredoxin + Pyruvate + CoA (R01196, EC 1.2.7.1). Catalysed by pyruvate-ferredoxin/flavodoxin oxidoreductase: nifJ (ACFWUA_00515), nifJ (ACFWUA_01660).
- Oxaloacetate => Phosphoenolpyruvate. GTP + Oxaloacetate <=> GDP + Phosphoenolpyruvate + CO2 (R00431, EC 4.1.1.32). Catalysed by phosphoenolpyruvate carboxykinase (GTP): ACFWUA_02355.
- Oxaloacetate => Phosphoenolpyruvate. ITP + Oxaloacetate <=> IDP + Phosphoenolpyruvate + CO2 (R00726, EC 4.1.1.32). Catalysed by phosphoenolpyruvate carboxykinase (GTP): ACFWUA_02355.

Modules complete in this genome
- Gluconeogenesis, oxaloacetate => fructose-6P (M00003)
- Pyruvate oxidation, pyruvate => acetyl-CoA (M00307)
